# Alanine, aspartate and glutamate metabolism - Streptococcus ruminicola
KEGG pathway srum00250
Organism: Streptococcus ruminicola (Prokaryotes > Bacteria > Bacilli > Streptococcus)
Projected from a reference pathway through KEGG orthologs, so not all of it need apply to this organism.
Class: Metabolism > Amino acid metabolism

Reactions:
* Succinate semialdehyde => Succinate. Succinate semialdehyde + NAD+ + H2O <=> Succinate + NADH + H+ (R00713, EC 1.2.1.16). Catalysed by succinate-semialdehyde dehydrogenase / glutarate-semialdehyde dehydrogenase: GPZ88_08060.
* Succinate semialdehyde => Succinate. Succinate semialdehyde + NADP+ + H2O <=> Succinate + NADPH + H+ (R00714, EC 1.2.1.16, 1.2.1.79). Catalysed by succinate-semialdehyde dehydrogenase / glutarate-semialdehyde dehydrogenase: GPZ88_08060.
* L-Glutamate <=> Ammonia + 2-Oxoglutarate. L-Glutamate + NADP+ + H2O <=> 2-Oxoglutarate + Ammonia + NADPH + H+ (R00248, EC 1.4.1.13, 1.4.1.4). Catalysed by glutamate dehydrogenase (NADP+): GPZ88_09780; glutamate synthase (NADPH) large chain: gltB (GPZ88_03175); glutamate synthase (NADPH) small chain: gltD (GPZ88_03170).
* L-Glutamine + 2-Oxoglutarate => L-Glutamate. 2 L-Glutamate + NADP+ <=> L-Glutamine + 2-Oxoglutarate + NADPH + H+ (R00114, EC 1.4.1.13). Catalysed by glutamate synthase (NADPH) large chain: gltB; glutamate synthase (NADPH) small chain: gltD.
* L-Glutamate => L-Glutamine. ATP + L-Glutamate + Ammonia <=> ADP + Orthophosphate + L-Glutamine (R00253, EC 6.3.1.2). Catalysed by glutamine synthetase: glnA (GPZ88_03180).
* L-Glutamine => Ammonia + L-Glutamate. L-Glutamine + H2O <=> L-Glutamate + Ammonia (R00256, EC 6.3.5.5). Catalysed by carbamoyl-phosphate synthase large subunit: carB (GPZ88_00075); carbamoyl-phosphate synthase small subunit: carA (GPZ88_00080).
* L-Glutamine => Carbamoyl phosphate. 2 ATP + L-Glutamine + HCO3- + H2O <=> 2 ADP + Orthophosphate + L-Glutamate + Carbamoyl phosphate (R00575, EC 6.3.5.5). Catalysed by carbamoyl-phosphate synthase large subunit: carB; carbamoyl-phosphate synthase small subunit: carA.
* 2-Oxoglutaramate => 2-Oxoglutarate. 2-Oxoglutaramate + H2O <=> 2-Oxoglutarate + Ammonia (R00269, EC 3.5.1.3). Catalysed by omega-amidase: GPZ88_07430.
* L-Glutamine => D-Glucosamine 6-phosphate. L-Glutamine + D-Fructose 6-phosphate <=> L-Glutamate + D-Glucosamine 6-phosphate (R00768, EC 2.6.1.16). Catalysed by glutamine---fructose-6-phosphate transaminase (isomerizing): glmS (GPZ88_08375).
* L-Glutamine => 5-Phosphoribosylamine. 5-Phosphoribosylamine + Diphosphate + L-Glutamate <=> L-Glutamine + 5-Phospho-alpha-D-ribose 1-diphosphate + H2O (R01072, EC 2.4.2.14). Catalysed by amidophosphoribosyltransferase: GPZ88_04625.
* L-Alanine <=> Pyruvate. L-Alanine + 2-Oxoglutarate <=> Pyruvate + L-Glutamate (R00258, EC 2.6.1.2). Catalysed by alanine-synthesizing transaminase: GPZ88_02725.
* 2-Oxosuccinamate => Oxaloacetate. 2-Oxosuccinamate + H2O <=> Oxaloacetate + Ammonia (R00348, EC 3.5.1.3). Catalysed by omega-amidase: GPZ88_07430.
* L-Aspartate => Oxaloacetate. L-Aspartate + H2O + Oxygen <=> Oxaloacetate + Ammonia + Hydrogen peroxide (R00357, EC 1.4.3.16). Catalysed by L-aspartate oxidase: GPZ88_02980.
* L-Aspartate => L-Asparagine. ATP + L-Aspartate + Ammonia <=> AMP + Diphosphate + L-Asparagine (R00483, EC 6.3.1.1). Catalysed by aspartate--ammonia ligase: GPZ88_06885.
* L-Asparagine => L-Aspartate. L-Asparagine + H2O <=> L-Aspartate + Ammonia (R00485, EC 3.5.1.1). Catalysed by L-asparaginase: GPZ88_02745.
* L-Asparagine => 2-Oxosuccinamate. L-Asparagine + 2-Oxo acid <=> 2-Oxosuccinamate + L-Amino acid (R01346, EC 2.6.1.14). Catalysed by asparagine---oxo-acid transaminase: GPZ88_01445.
* L-Aspartate => N6-(1,2-Dicarboxyethyl)-AMP. GTP + IMP + L-Aspartate <=> GDP + Orthophosphate + N6-(1,2-Dicarboxyethyl)-AMP (R01135, EC 6.3.4.4). Catalysed by adenylosuccinate synthase: GPZ88_03755.
* N6-(1,2-Dicarboxyethyl)-AMP => Fumarate. N6-(1,2-Dicarboxyethyl)-AMP <=> Fumarate + AMP (R01083, EC 4.3.2.2). Catalysed by adenylosuccinate lyase: purB (GPZ88_04675).
* L-Aspartate => N-Carbamoyl-L-aspartate. Carbamoyl phosphate + L-Aspartate <=> Orthophosphate + N-Carbamoyl-L-aspartate (R01397, EC 2.1.3.2). Catalysed by aspartate carbamoyltransferase catalytic subunit: GPZ88_00085.
* L-Aspartate => N-(L-Arginino)succinate. ATP + L-Citrulline + L-Aspartate <=> AMP + Diphosphate + N-(L-Arginino)succinate (R01954, EC 6.3.4.5). Catalysed by argininosuccinate synthase: GPZ88_03545.
* N-(L-Arginino)succinate => Fumarate. N-(L-Arginino)succinate <=> Fumarate + L-Arginine (R01086, EC 4.3.2.1). Catalysed by argininosuccinate lyase: argH (GPZ88_03540).
